Pathway: Fanconi anemia pathway - Montipora foliosa
KEGG pathway mfoo03460
Organism: Montipora foliosa (Eukaryotes > Animals > other Eumetazoa > Cnidarians)
Derived from the reference map by orthology, which does not show that the pathway is active here.
Only part of this genome's gene assignments is listed here.
Class: Genetic Information Processing > Replication and repair

The Fanconi anemia pathway is required for the efficient repair of damaged DNA, especially interstrand cross-links (ICLs). DNA ICL is directly recognized by FANCM and associated proteins, that recruit the FA core complex. The FA core complex monoubiquitinates FANCD2 and FANCI. The monoubiquitinated FANCD2/FANCI becomes an active form and interacts with a series of DNA repair proteins and facilitates downstream repair pathways. Fanconi anemia is caused by mutations in one of at least 13 FA genes and is characterized by congenital growth abnormalities, bone marrow failure and cancer predisposition.

## Interactions and regulation (reference wiring, genes placed by orthology)
* Key: -> activation, -| inhibition, => induced expression, =| repressed expression, --- binding, -+- dissociation, ..> indirect effect, -/- lost interaction, ... state change.
* 138003486 [ATR] phosphorylates 138006261 [FANCI]
* 137993403 [WDR48] -| 137980277 [FANCL]
* 137976797 [FAAP24] --- 137969672 [TELO2]
* 137969672 [TELO2] -> 138003486 [ATR]
* The complex of 137980277 [FANCL] + 138007212 [APITD1] + 137976797 [FAAP24] + 138007210 [HES1] group (138007210 [HES1], 138007219 [HES1], 138010382 [HES1], 138010823 [HES1]) + 137975201 [FANCE] ubiquitinates 138006261 [FANCI]
* 137972519 [RMI2] --- 137975019 [RFA1]/137975830 [RFA2]/137967911 [RPA3]
* 137987757 [BRIP1] -> the complex of 138006730 [MLH1] + 137990781 [PMS2]
* 137992110 [FAN1] -> the complex of 138006730 [MLH1] + 137990781 [PMS2]

## Genes
* 137996441: DNA polymerase zeta [K02350; EC 2.7.7.7]
* 137985064: DNA polymerase eta [K03509; EC 2.7.7.7]
* 138013094: DNA polymerase iota [K03510; EC 2.7.7.7]
* 137978878: DNA polymerase kappa [K03511; EC 2.7.7.7]
* 137997322: DNA repair protein REV1 [K03515; EC 2.7.7.-]
* 137979605: DNA repair protein RAD51 [K04482]
* 138007210: transcription factor HES-4-like [K06054]
* 138007219: transcription factor HES-2-like [K06054]
* 138010382: transcription factor HES-2-like [K06054]
* 138010823: transcription factor HES-2-like [K06054]
* 138003486: serine/threonine-protein kinase ATR [K06640; EC 2.7.11.1]
* 137975019: replication factor A1 [K07466]
* 138006730: DNA mismatch repair protein MLH1 [K08734]
* 137980495: crossover junction endonuclease MUS81 [K08991; EC 3.1.22.-]
* 137980277: E3 ubiquitin-protein ligase FANCL [K10606; EC 2.3.2.27]
* 137975830: replication factor A2 [K10739]
* 137967911: replication factor A3 [K10740]
* 137973534: DNA excision repair protein ERCC-4 [K10848; EC 3.1.-.-]
* 137969364: DNA excision repair protein ERCC-1 [K10849]
* 137990781: DNA mismatch repair protein PMS2 [K10858]
* 137974737: RAD51-like protein 2 [K10870]
* 137975201: fanconi anemia group E protein [K10892]
* 138006261: fanconi anemia group I protein [K10895]
* 137976797: fanconi anemia-associated protein [K10898]
* 137969672: telomere length regulation protein [K11137]
* 138007212: centromere protein S [K11511]
* 137993403: WD repeat-containing protein 48 [K15361]
* 137987757: fanconi anemia group J protein [K15362; EC 5.6.2.3]
* 137992110: fanconi-associated nuclease 1 [K15363; EC 3.1.21.-, 3.1.4.1]
* 137972519: RecQ-mediated genome instability protein 2 [K15365]
